Organism: Strigamia maritima. Proteins placed by automatic annotation (unreviewed entries).

Member: lipoyl synthase (EC 2.8.1.8); ribonucleoside-diphosphate reductase (EC 1.17.4.1). Genes: SMAR007473 (T1J1Q1)
  [[Fe-S] cluster scaffold protein carrying a second [4Fe-4S](2+) cluster] + N(6)-octanoyl-L-lysyl-[protein] + 2 oxidized [2Fe-2S]-[ferredoxin] + 2 S-adenosyl-L-methionine + 4 H(+) = [[Fe-S] cluster scaffold protein] + N(6)-[(R)-dihydrolipoyl]-L-lysyl-[protein] + 4 Fe(3+) + 2 hydrogen sulfide + 2 5'-deoxyadenosine + 2 L-methionine + 2 reduced [2Fe-2S]-[ferredoxin] [RHEA:16585]
  a 2'-deoxyribonucleoside 5'-diphosphate + [thioredoxin]-disulfide + H2O = a ribonucleoside 5'-diphosphate + [thioredoxin]-dithiol [RHEA:23252]

Pathway: DNA replication (genetic information processing) in Strigamia maritima.
